Protein sumoylation in Silene latifolia

Class: Protein modification. Proteins placed by automatic annotation (unreviewed entries).

Other members. Genes: G5DXB8, G5DXB9
